Molybdopterin biosynthesis in Methanococcus voltae A3

Class: Cofactor biosynthesis. Proteins placed by automatic annotation (unreviewed entries).

Member: GTP 3',8-cyclase (EC 4.1.99.22). Genes: moaA (Mvol_0261, D7DS11)
  GTP + AH2 + S-adenosyl-L-methionine = (8S)-3',8-cyclo-7,8-dihydroguanosine 5'-triphosphate + 5'-deoxyadenosine + L-methionine + A + H(+) [RHEA:49576]
Member: cyclic pyranopterin monophosphate synthase (EC 4.6.1.17). Genes: moaC (Mvol_0368, D7DSB8)
  (8S)-3',8-cyclo-7,8-dihydroguanosine 5'-triphosphate = cyclic pyranopterin phosphate + diphosphate [RHEA:49580]
Other members. Genes: Mvol_0750 (D7DTE9), Mvol_0812 (D7DTL1), Mvol_1357 (D7DV53)
